MapMan bin: Carbohydrate metabolism > oxidative pentose phosphate pathway > non-oxidative phase > ribulose-phosphate 3-epimerase
Species: Solanum lycopersicum
Database: MapMan bin assignment (MapMan store resource 539)
Identifier: 3.9.2.2
Parent bin: Carbohydrate metabolism > oxidative pentose phosphate pathway > non-oxidative phase

Genes assigned to this bin (1):
- LOC101262009 (ribulose-phosphate 3-epimerase, cytoplasmic isoform)
